Phospholipid metabolism in Francisella opportunistica

Class: Lipid metabolism. Proteins placed by automatic annotation (unreviewed entries).

Member: acyl phosphate:glycerol-3-phosphate acyltransferase (EC 2.3.1.275). Genes: plsY (CGC43_05635, A0A345JS02)
  an acyl phosphate + sn-glycerol 3-phosphate = a 1-acyl-sn-glycero-3-phosphate + phosphate [RHEA:34075]
Member: phosphate acyltransferase (EC 2.3.1.274). Genes: plsX (CGC43_02310, A0A345JQ98)
  a fatty acyl-[ACP] + phosphate = an acyl phosphate + holo-[ACP] [RHEA:42292]
